L-serine biosynthesis in Aeribacillus pallidus

Class: Amino-acid biosynthesis. Proteins placed by automatic annotation (unreviewed entries).

Sub-pathway: L-serine from 3-phospho-D-glycerate
Step 1 of 3: phosphoglycerate dehydrogenase (EC 1.1.1.95); 2-oxoglutarate reductase (EC 1.1.1.399). Genes: AZI98_12520 (A0A165XCY6)
  (2R)-3-phosphoglycerate + NAD(+) = 3-phosphooxypyruvate + NADH + H(+) [RHEA:12641]
  (R)-2-hydroxyglutarate + NAD(+) = 2-oxoglutarate + NADH + H(+) [RHEA:49612]
Step 2 of 3: phosphoserine transaminase (EC 2.6.1.52). Genes: serC (AZI98_05695, A0A165YGP0)
  O-phospho-L-serine + 2-oxoglutarate = 3-phosphooxypyruvate + L-glutamate [RHEA:14329]
  4-(phosphooxy)-L-threonine + 2-oxoglutarate = (R)-3-hydroxy-2-oxo-4-phosphooxybutanoate + L-glutamate [RHEA:16573]
